XMP biosynthesis via de novo pathway in Cupriavidus metallidurans CH34

Class: Purine metabolism. Proteins placed by automatic annotation (unreviewed entries).

Sub-pathway: XMP from IMP
Step 1 of 1: IMP dehydrogenase (EC 1.1.1.205). Genes: guaB (Rmet_1461, Q1LND2)
  IMP + NAD(+) + H2O = XMP + NADH + H(+) [RHEA:11708]
